Organism: Eucalyptus grandis
Source: MapMan bin assignment (PLAZA 5.0)

Genes assigned to this bin (1):
- LOC104432572 (violaxanthin de-epoxidase, chloroplastic)

MapMan bin: Secondary metabolism > terpenoids > carotenoid biosynthesis > xanthophylls > violaxanthin de-epoxidase (VDE)
Identifier: 9.1.6.2.2
Parent bin: Secondary metabolism > terpenoids > carotenoid biosynthesis > xanthophylls
